Organism: Actinokineospora auranticolor. Proteins placed by automatic annotation (unreviewed entries).

Sub-pathway: L-homocysteine from S-adenosyl-L-homocysteine
Step 1 of 1: adenosylhomocysteinase (EC 3.13.2.1). Genes: CLV40_103438 (A0A2S6GXA1)
  S-adenosyl-L-homocysteine + H2O = L-homocysteine + adenosine [RHEA:21708]

Pathway: L-homocysteine biosynthesis (amino-acid biosynthesis) in Actinokineospora auranticolor.
